Pathway: Glycerolipid metabolism - Clostridium felsineum DSM 794
KEGG pathway cfb00561
Organism: Clostridium felsineum DSM 794 (Prokaryotes > Bacteria > Clostridia > Clostridium)
The steps and any description are KEGG's general ones. This genome's genes are matched to them by orthology.
Class: Metabolism > Lipid metabolism

[Acylglycerol degradation (module M00098, partly present)]
Step 1: Triacylglycerol => 1,2-Diacyl-sn-glycerol. Triacylglycerol + H2O <=> 1,2-Diacyl-sn-glycerol + Fatty acid (R02250, EC 3.1.1.3). Catalysed by triacylglycerol lipase: CLFE_016510, CLFE_036500.
Step 2: 1,2-Diacyl-sn-glycerol => 1-Acylglycerol. 1,2-Diacyl-sn-glycerol + H2O <=> 1-Acylglycerol + Fatty acid (R02687, EC 3.1.1.3). Catalysed by triacylglycerol lipase: CLFE_016510, CLFE_036500.
Step 3: 1-Acylglycerol => Glycerol. Reaction R01351. No gene is listed for this step.

[Further reactions]
- 1-Acyl-sn-glycerol 3-phosphate => Phosphatidate. Phosphatidate + CoA <=> 1-Acyl-sn-glycerol 3-phosphate + Acyl-CoA (R02241, EC 2.3.1.51). Catalysed by 1-acyl-sn-glycerol-3-phosphate acyltransferase: CLFE_015930, CLFE_036830.
- Glycerol => sn-Glycerol 3-phosphate. ATP + Glycerol <=> ADP + sn-Glycerol 3-phosphate (R00847, EC 2.7.1.30). Catalysed by glycerol kinase: glpK_1 (CLFE_018790), glpK_2 (CLFE_022630).
- 1,2-Diacyl-sn-glycerol => Phosphatidate. ATP + 1,2-Diacyl-sn-glycerol <=> ADP + Phosphatidate (R02240, EC 2.7.1.107). Catalysed by diacylglycerol kinase (ATP): CLFE_018130.
- 1,2-Diacyl-sn-glycerol => 3-D-Glucosyl-1,2-diacylglycerol. UDP-glucose + 1,2-Diacyl-sn-glycerol <=> UDP + 3-D-Glucosyl-1,2-diacylglycerol (R02689, EC 2.4.1.315). Catalysed by processive 1,2-diacylglycerol beta-glucosyltransferase: ugtP_1 (CLFE_010150), ugtP_2 (CLFE_042120).
- 3-D-Glucosyl-1,2-diacylglycerol => Diglucosyldiacylglycerol. 3-D-Glucosyl-1,2-diacylglycerol + UDP-glucose <=> Diglucosyldiacylglycerol + UDP (R04377, EC 2.4.1.315). Catalysed by processive 1,2-diacylglycerol beta-glucosyltransferase: ugtP_1, ugtP_2.
- Diglucosyldiacylglycerol => Glycerophosphoglycoglycerolipid. Phosphatidylglycerol + Diglucosyldiacylglycerol <=> 1,2-Diacyl-sn-glycerol + Glycerophosphoglycoglycerolipid (R05081, EC 2.7.8.20). Catalysed by lipoteichoic acid synthase: ltaS1_1 (CLFE_011550), ltaS2_1 (CLFE_027610), ltaS2_2 (CLFE_030290), ltaS2_3 (CLFE_030640).
- Digalactosyl-diacylglycerol => 1,2-Diacyl-3-beta-D-galactosyl-sn-glycerol. Digalactosyl-diacylglycerol + H2O <=> 1,2-Diacyl-3-beta-D-galactosyl-sn-glycerol + D-Galactose (R04470, EC 3.2.1.22). Catalysed by alpha-galactosidase: agaA (CLFE_005760).
- 1,2-Diacyl-sn-glycerol => 1,2-Diacyl-3-alpha-D-glucosyl-sn-glycerol. UDP-glucose + 1,2-Diacyl-sn-glycerol <=> UDP + 1,2-Diacyl-3-alpha-D-glucosyl-sn-glycerol (R10850, EC 2.4.1.337). Catalysed by 1,2-diacylglycerol 3-alpha-glucosyltransferase: CLFE_003020, CLFE_031970.
- alpha-Kojibiosyldiacylglycerol => Glycerophosphoglycoglycerolipid. Phosphatidylglycerol + alpha-Kojibiosyldiacylglycerol <=> 1,2-Diacyl-sn-glycerol + Glycerophosphoglycoglycerolipid (R10849, EC 2.7.8.20). Catalysed by lipoteichoic acid synthase: ltaS1_1, ltaS2_1, ltaS2_2, ltaS2_3.
- D-Glycerate => 2-Phospho-D-glycerate. D-Glycerate + ATP <=> 2-Phospho-D-glycerate + ADP (R08572, EC 2.7.1.165). Catalysed by glycerate 2-kinase: garK (CLFE_010810).
- Acyl-[acyl-carrier protein] => Acyl phosphate. Acyl-[acyl-carrier protein] + Orthophosphate <=> Acyl phosphate + Acyl-carrier protein (R12240, EC 2.3.1.274). Catalysed by phosphate acyltransferase: plsX (CLFE_022160).
